L-proline degradation into L-glutamate in Marine Group I thaumarchaeote SCGC AAA799-P11

Class: Amino-acid degradation. Proteins placed by automatic annotation (unreviewed entries).

Sub-pathway: L-glutamate from L-proline
Step 1 of 2: proline dehydrogenase (EC 1.5.5.2). Genes: ycgM (AAA799P11_00947, A0A087RZC2)
  L-proline + a quinone = (S)-1-pyrroline-5-carboxylate + a quinol + H(+) [RHEA:23784]
